7,8-dihydroneopterin triphosphate biosynthesis in Virgibacillus phasianinus

Class: Cofactor biosynthesis. Proteins placed by automatic annotation (unreviewed entries).

Sub-pathway: 7,8-dihydroneopterin triphosphate from GTP
Step 1 of 1: GTP cyclohydrolase I (EC 3.5.4.16). Genes: folE2 (CFK37_15330, A0A220U5Q8)
  GTP + H2O = 7,8-dihydroneopterin 3'-triphosphate + formate + H(+) [RHEA:17473]
